Malonyl-CoA biosynthesis in Botrytis paeoniae

Class: Lipid metabolism. Proteins placed by automatic annotation (unreviewed entries).

Sub-pathway: malonyl-CoA from acetyl-CoA
Step 1 of 1: biotin carboxylase (EC 6.3.4.14); acetyl-CoA carboxylase (EC 6.4.1.2). Genes: BPAE_0312g00100 (A0A4Z1FAI6)
  N(6)-biotinyl-L-lysyl-[protein] + hydrogencarbonate + ATP = N(6)-carboxybiotinyl-L-lysyl-[protein] + ADP + phosphate + H(+) [RHEA:13501]
  hydrogencarbonate + acetyl-CoA + ATP = malonyl-CoA + ADP + phosphate + H(+) [RHEA:11308]
